One subsystem of EMBL GEMs Vagococcus lutrae LBD1, a genome-scale metabolic model of Vagococcus lutrae LBD1: 3 reactions and 3 genes.
The model file names no subsystems; reactions are grouped by the subsystem or pathway that their identifiers have in BiGG, VMH, KEGG or MetaCyc, so a group may be only a fragment of its pathway.

1. Malic enzyme (NAD), EC 1.1.1.39
   L-Malate + NAD+ => CO2 + NADH + Pyruvate  (cytosol)
   Genes: M2919_RS08595 [WP_023606836_1]

2. Malic enzyme (NADP), EC 1.1.1.40
   L-Malate + NADP+ => CO2 + NADPH + Pyruvate  (cytosol)
   Genes: M2919_RS08595 [WP_023606836_1]

3. Inorganic diphosphatase, EC 3.6.1.1
   H2O + Diphosphate => H+ + 2 Phosphate  (cytosol)
   Genes: M2919_RS02315 [WP_023605566_1] or M2919_RS08510 [WP_023606819_1]

Genes: M2919_RS08595, M2919_RS02315, M2919_RS08510

Subsystem: Anaplerotic Reactions